2341080.3 (emmamglass/ProbioticsAndWomensHealth): Pantothenate and CoA biosynthesis
Organism: Mycobacterium pseudokansasii
13 reactions and 21 genes.
The model file names no subsystems; reactions are grouped by the subsystem or pathway that their identifiers have in BiGG, VMH, KEGG or MetaCyc, so a group may be only a fragment of its pathway.
Identifiers like mkn:MKAN_26355 are KEGG genes, often of other species, which seem to stand in for this genome's matching genes.

reaction | equation | compartment | EC | gene rule | PMID
(R)-Pantoate:NADP+ 2-oxidoreductase | Pantoate + NADP <=> 2-Dehydropantoate + NADPH + H+ | cytosol | 1.1.1.169 | mkn:MKAN_26355 or mkn:MKAN_18620 or mnv:MNVI_36400 or cni:Calni_0201 | -
3-CH3-2-OXOBUTANOATE-OH-CH3-XFER-RXN | H2O + 3-Methyl-2-oxobutanoate + 5-10-Methylenetetrahydrofolate <=> Tetrahydrofolate + 2-Dehydropantoate | cytosol | 2.1.2.11 | mkn:MKAN_03105 | -
Acetolactate Synthase | 2 Pyruvate + H+ => CO2 + ALCTT | cytosol | 2.2.1.6 | mkn:MKAN_11705 or mkn:MKAN_16720 or mkn:MKAN_23530 or mkn:MKAN_03030 or mkn:MKAN_19875 or mkn:MKAN_25710 or mkn:MKAN_23525 or mkn:MKAN_00315 | -
2,3-Dihydroxy-3-Methylbutanoate:Nadp+ Oxidoreductase (Isomerizing) | ALCTT + NADPH + H+ <=> 2,3-Dihydroxy-isovalerate + NADP | cytosol | 1.1.1.86 | mkn:MKAN_23535 | -
2,3-Dihydroxy-3-methylbutanoate hydro-lyase | 2,3-Dihydroxy-isovalerate => H2O + 3-Methyl-2-oxobutanoate | cytosol | 4.2.1.9 | mkn:MKAN_16375 | -
CoA:apo-[acyl-carrier-protein] pantetheinephosphotransferase | apo-ACP + CoA <=> Adenosine 3-5-bisphosphate + ACP | cytosol | 2.7.8.-, 2.7.8.7 | mkn:MKAN_05765 | -
ATP:pantothenate 4'-phosphotransferase | Pantetheine + ATP <=> Phosphopantetheine + ADP + H+ | cytosol | 2.7.1.33, 2.7.1.34 | mkn:MKAN_12395 or mkn:MKAN_08065 | -
Pantetheine-Phosphate Adenylyltransferase | ATP + Phosphopantetheine => PPi + Dephospho-CoA | cytosol | 2.7.7.3 | mkn:MKAN_23745 | -
Dephospho-Coa Kinase | ATP + Dephospho-CoA => ADP + CoA + H+ | cytosol | 2.7.1.24 | mkn:MKAN_28035 | -
ATP:pantothenate 4'-phosphotransferase | PAN + ATP <=> ADP + H+ + 4-phosphopantothenate | cytosol | 2.7.1.33 | mkn:MKAN_12395 or mkn:MKAN_08065 | -
(R)-4'-Phosphopantothenate:L-Cysteine Ligase | 4-phosphopantothenate + L-Cysteine + CTP => PPi + CMP + 2 H+ + (R)-4'-Phosphopantothenoyl-L-cysteine | cytosol | 6.3.2.5 | mkn:MKAN_26645 | -
N-[(R)-4'-Phosphopantothenoyl]-L-cysteine carboxy-lyase | (R)-4'-Phosphopantothenoyl-L-cysteine + H+ => Phosphopantetheine + CO2 | cytosol | 4.1.1.36 | mkn:MKAN_26645 | -
ATP:pantothenate 4'-phosphotransferase | N-Pantothenoylcysteine + ATP <=> ADP + H+ + (R)-4'-Phosphopantothenoyl-L-cysteine | cytosol | 2.7.1.33 | mkn:MKAN_12395 or mkn:MKAN_08065 | -